# Steroid biosynthesis - Mycobacterium heckeshornense
KEGG pathway mhek00100
Organism: Mycobacterium heckeshornense (Prokaryotes > Bacteria > Actinomycetota > Mycobacterium)
The steps and any description are KEGG's general ones. This genome's genes are matched to them by orthology.
Class: Metabolism > Lipid metabolism

Reactions
  Obtusifoliol => 4alpha-Methyl-5alpha-ergosta-8,14,24(28)-trien-3beta-ol. Obtusifoliol + 3 [Reduced NADPH---hemoprotein reductase] + 3 Oxygen <=> 4alpha-Methyl-5alpha-ergosta-8,14,24(28)-trien-3beta-ol + Formate + 3 [Oxidized NADPH---hemoprotein reductase] + 4 H2O (R05731, EC 1.14.14.154). Catalysed by sterol 14alpha-demethylase: cyp51 (JMUB5695_00600).
  Lanosterol => 4,4-Dimethyl-5alpha-cholesta-8,14,24-trien-3beta-ol. Lanosterol + 3 [Reduced NADPH---hemoprotein reductase] + 3 Oxygen <=> 4,4-Dimethyl-5alpha-cholesta-8,14,24-trien-3beta-ol + Formate + 3 [Oxidized NADPH---hemoprotein reductase] + 4 H2O (R05640, EC 1.14.14.154). Catalysed by sterol 14alpha-demethylase: cyp51.
  Lanosterol => 4,4-Dimethyl-5alpha-cholesta-8,14,24-trien-3beta-ol. Lanosterol + 6 Reduced ferredoxin + 6 H+ + 3 Oxygen <=> 4,4-Dimethyl-5alpha-cholesta-8,14,24-trien-3beta-ol + Formate + 6 Oxidized ferredoxin + 4 H2O (R12323, EC 1.14.15.36). Catalysed by sterol 14alpha-demethylase: cyp51.
